Phenylalanine metabolism - Carica papaya (papaya)
KEGG pathway cpap00360
Organism: Carica papaya (papaya) (Eukaryotes > Plants > Eudicots > Papaya family)
Projected from a reference pathway through KEGG orthologs, so not all of it need apply to this organism.
Class: Metabolism > Amino acid metabolism

[Reactions]
5-Carboxy-2-pentenoyl-CoA => (3S)-3-Hydroxyadipyl-CoA. 5-Carboxy-2-pentenoyl-CoA + H2O <=> (3S)-3-Hydroxyadipyl-CoA (R06942, EC 4.2.1.17). Catalysed by enoyl-CoA hydratase: ECHIA (110808506).
(3S)-3-Hydroxyadipyl-CoA => 3-Oxoadipyl-CoA. (3S)-3-Hydroxyadipyl-CoA + NAD+ <=> 3-Oxoadipyl-CoA + NADH + H+ (R06941, EC 1.1.1.157). Catalysed by 3-hydroxybutyryl-CoA dehydrogenase: 110812268.
Phenylpyruvate <=> L-Phenylalanine. L-Phenylalanine + 2-Oxoglutarate <=> Phenylpyruvate + L-Glutamate (R00694, EC 2.6.1.1, 2.6.1.5, 2.6.1.9). Catalysed by aspartate aminotransferase, chloroplastic: ASP5 (110820879); tyrosine aminotransferase: TAT7 (110808937), 110811978; histidinol-phosphate aminotransferase: 110816774; aspartate aminotransferase, cytoplasmic: ASP3 (110812471); aspartate aminotransferase, mitochondrial: 110811613, ASP1 (110814752); bifunctional aspartate aminotransferase and glutamate/aspartate-prephenate aminotransferase: AAT (110819109).
Phenylpyruvate => 2-Hydroxyphenylacetate. Phenylpyruvate + Oxygen <=> 2-Hydroxyphenylacetate + CO2 (R01372, EC 1.13.11.27). Catalysed by 4-hydroxyphenylpyruvate dioxygenase: PDS1 (110815058).
Phenylpyruvate <=> 2-Hydroxy-3-phenylpropenoate (R01378, EC 5.3.2.1). Catalysed by phenylpyruvate tautomerase: 110811091.
2-Phenylacetamide => Phenylacetic acid. 2-Phenylacetamide + H2O <=> Phenylacetic acid + Ammonia (R02540, EC 3.5.1.4). Catalysed by amidase: AMI1 (110815503), 110816593, 110816594.
L-Phenylalanine => trans-Cinnamate. L-Phenylalanine <=> trans-Cinnamate + Ammonia (R00697, EC 4.3.1.24). Catalysed by phenylalanine ammonia-lyase: PAL3 (110807260), PAL1 (110811208), 110824216.
L-Phenylalanine => Phenethylamine. L-Phenylalanine <=> Phenethylamine + CO2 (R00699, EC 4.1.1.28). Catalysed by aromatic-L-amino-acid/L-tryptophan decarboxylase: AAS (110811546), 110814945, 110816885, 110825659.
Phenethylamine <=> Phenylacetaldehyde. Phenethylamine + Oxygen + H2O <=> Phenylacetaldehyde + Ammonia + Hydrogen peroxide (R02613, EC 1.4.3.21). Catalysed by primary-amine oxidase: 110809513, 110810124, 110814056, 110814057, 110817058, 110817534.

[Compounds on the reference map, across all species]
Pyruvate; Acetyl-CoA; Succinate; L-Phenylalanine; L-Tyrosine; Acetaldehyde; Succinyl-CoA; Fumarate; Phenylpyruvate; trans-Cinnamate; Benzoyl-CoA; Phenylacetyl-CoA; 2-Hydroxy-2,4-pentadienoate; Phenylacetaldehyde; 4-Hydroxyphenylacetate; 3-(2-Hydroxyphenyl)propanoate; trans-2-Hydroxycinnamate; alpha-Oxo-benzeneacetic acid; 3-Oxoadipyl-CoA; D-Phenylalanine; 2-Phenylacetamide; 2-Hydroxy-3-phenylpropenoate; N-Acetyl-L-phenylalanine; 4-Hydroxy-2-oxopentanoate; 3-(2,3-Dihydroxyphenyl)propanoate; Phenylacetylglutamine; 2-Hydroxy-6-oxonona-2,4-diene-1,9-dioate; Phenethylamine; 3-Hydroxyphenylacetate; Phenylacetylglycine; Phenyllactate; Phenylpropanoate; 2-Hydroxyphenylacetate; Phenylethyl alcohol; 2,6-Dihydroxyphenylacetate; Phenylacetic acid; 3-(3-Hydroxyphenyl)propanoic acid; cis-3-(Carboxy-ethyl)-3,5-cyclo-hexadiene-1,2-diol; trans-3-Hydroxycinnamate; cis-3-(3-Carboxyethenyl)-3,5-cyclohexadiene-1,2-diol; trans-2,3-Dihydroxycinnamate; 2-Hydroxy-6-ketononatrienedioate; 5-Carboxy-2-pentenoyl-CoA; (3S)-3-Hydroxyadipyl-CoA; Phenylglyoxylyl-CoA; 3-Oxo-5,6-dehydrosuberyl-CoA; 3-Oxo-5,6-dehydrosuberyl-CoA semialdehyde; 2-Oxepin-2(3H)-ylideneacetyl-CoA; 2-(1,2-Epoxy-1,2-dihydrophenyl)acetyl-CoA

[Related pathways]
Glycolysis / Gluconeogenesis; Citrate cycle (TCA cycle); Tyrosine metabolism; Phenylalanine, tyrosine and tryptophan biosynthesis; Tropane, piperidine and pyridine alkaloid biosynthesis
